ZNF778: predicted functional interactions
Reactome functional interaction network. Organism: Homo sapiens.

ZNF778 has a predicted functional interaction (classifier score) with BNC2 (0.89), KLF3 (0.89), SCRT1 (0.88), SP5 (0.89), SP7 (0.89), VEZF1 (0.89), YY2 (0.89), ZBTB11 (0.89), ZBTB21 (0.90), ZBTB22 (0.89), ZBTB3 (0.89), ZBTB40 (0.91), ZBTB41 (0.89), ZBTB42 (0.89), ZBTB47 (0.91), ZBTB7B (0.89), ZFP2 (0.91), ZFX (0.88), ZFY (0.89), ZKSCAN1 (0.88), ZKSCAN4 (0.89), ZNF100 (0.91), ZNF101 (0.89), ZNF114 (0.91), ZNF14 (0.88), ZNF141 (0.91), ZNF142 (0.91), ZNF165 (0.89), ZNF169 (0.89), ZNF17 (0.88), ZNF18 (0.88), ZNF202 (0.88), ZNF213 (0.88), ZNF221 (0.89), ZNF222 (0.89), ZNF223 (0.89), ZNF225 (0.89), ZNF232 (0.89), ZNF233 (0.89), ZNF239 (0.88), ZNF248 (0.89), ZNF253 (0.88), ZNF254 (0.89), ZNF263 (0.89), ZNF273 (0.89), ZNF275 (0.89), ZNF276 (0.89), ZNF285 (0.89), ZNF300 (0.89), ZNF304 (0.89), ZNF32 (0.91), ZNF322 (0.88), ZNF324 (0.89), ZNF329 (0.89), ZNF333 (0.89), ZNF341 (0.89), ZNF343 (0.89), ZNF347 (0.89), ZNF358 (0.89), ZNF382 (0.89), ZNF383 (0.88), ZNF394 (0.89), ZNF396 (0.88), ZNF397 (0.91), ZNF408 (0.91), ZNF416 (0.89), ZNF417 (0.89), ZNF430 (0.89), ZNF431 (0.88), ZNF433 (0.91), ZNF44 (0.91), ZNF440 (0.89), ZNF441 (0.89), ZNF442 (0.89), ZNF443 (0.89), ZNF449 (0.91), ZNF460 (0.90), ZNF479 (0.89), ZNF48 (0.89), ZNF485 (0.89), ZNF486 (0.91), ZNF490 (0.89), ZNF491 (0.89), ZNF492 (0.89), ZNF497 (0.89), ZNF502 (0.91), ZNF506 (0.89), ZNF510 (0.88), ZNF517 (0.89), ZNF519 (0.89), ZNF524 (0.89), ZNF547 (0.89), ZNF548 (0.89), ZNF549 (0.88), ZNF554 (0.89), ZNF555 (0.89), ZNF556 (0.89), ZNF557 (0.89), ZNF558 (0.89), ZNF561 (0.89), ZNF562 (0.91), ZNF563 (0.89), ZNF564 (0.89), ZNF566 (0.89), ZNF569 (0.89), ZNF57 (0.91), ZNF574 (0.89), ZNF575 (0.91), ZNF582 (0.89), ZNF583 (0.89), ZNF584 (0.89), ZNF596 (0.89), ZNF597 (0.91), ZNF599 (0.89), ZNF610 (0.89), ZNF613 (0.89), ZNF614 (0.89), ZNF620 (0.89), ZNF621 (0.88), ZNF625 (0.89), ZNF626 (0.91), ZNF627 (0.89), ZNF646 (0.88), ZNF652 (0.89), ZNF653 (0.89), ZNF660 (0.89), ZNF664 (0.91), ZNF669 (0.89), ZNF670 (0.89), ZNF671 (0.88), ZNF676 (0.91), ZNF679 (0.91), ZNF680 (0.89), ZNF681 (0.88), ZNF682 (0.91), ZNF683 (0.89), ZNF684 (0.89), ZNF687 (0.89), ZNF689 (0.91), ZNF692 (0.89), ZNF697 (0.89), ZNF700 (0.89), ZNF701 (0.89), ZNF707 (0.89), ZNF708 (0.89), ZNF709 (0.89), ZNF713 (0.91), ZNF714 (0.89), ZNF716 (0.89), ZNF718 (0.89).
ZNF778 has a predicted functional interaction (classifier score) with ZNF730 (0.89), ZNF732 (0.89), ZNF736 (0.89), ZNF737 (0.89), ZNF75A (0.89), ZNF764 (0.89), ZNF765 (0.89), ZNF766 (0.89), ZNF77 (0.89), ZNF771 (0.89), ZNF773 (0.89), ZNF777 (0.89), ZNF784 (0.89), ZNF786 (0.89), ZNF79 (0.89), ZNF791 (0.91), ZNF793 (0.89), ZNF799 (0.89), ZNF80 (0.89), ZNF823 (0.89), ZNF829 (0.88), ZNF83 (0.89), ZNF844 (0.89), ZNF85 (0.88), ZNF883 (0.89), ZNF90 (0.88), ZNF92 (0.88), ZNF98 (0.89), ZSCAN16 (0.89), ZSCAN20 (0.88), ZSCAN22 (0.89), ZSCAN25 (0.88), ZSCAN4 (0.88), ZSCAN5A (0.88), ZSCAN9 (0.89).